Phytoene biosynthesis in Demequina mangrovi

Class: Carotenoid biosynthesis. Proteins placed by automatic annotation (unreviewed entries).

Other members. Genes: SAMN05421637_2225 (A0A1H6ZTF6)
